Oxalate degradation in Mycolicibacterium helvum

Class: Metabolic intermediate degradation. Proteins placed by automatic annotation (unreviewed entries).

Sub-pathway: CO(2) and formate from oxalate
Step 1 of 2: formyl-CoA transferase (EC 2.8.3.16). Genes: frc (MHEL_25450, A0A7I7T4U3)
  formyl-CoA + oxalate = oxalyl-CoA + formate [RHEA:16545]
